L-homocysteine biosynthesis in Bradyrhizobium valentinum

Class: Amino-acid biosynthesis. Proteins placed by automatic annotation (unreviewed entries).

Sub-pathway: L-homocysteine from S-adenosyl-L-homocysteine
Step 1 of 1: adenosylhomocysteinase (EC 3.13.2.1). Genes: ahcY (CP49_10320, A0A0R3KRR2)
  S-adenosyl-L-homocysteine + H2O = L-homocysteine + adenosine [RHEA:21708]
